Homologous recombination - Halalkaliarchaeum desulfuricum
KEGG pathway hdf03440
Organism: Halalkaliarchaeum desulfuricum (Prokaryotes > Archaea > Methanobacteriota > Halalkaliarchaeum)
The steps and any description are KEGG's general ones. This genome's genes are matched to them by orthology.
Class: Genetic Information Processing > Replication and repair

Homologous recombination (HR) is essential for the accurate repair of DNA double-strand breaks (DSBs), potentially lethal lesions. HR takes place in the late S-G2 phase of the cell cycle and involves the generation of a single-stranded region of DNA, followed by strand invasion, formation of a Holliday junction, DNA synthesis using the intact strand as a template, branch migration and resolution. It is investigated that RecA/Rad51 family proteins play a central role. The breast cancer susceptibility protein Brca2 and the RecQ helicase BLM (Bloom syndrome mutated) are tumor suppressors that maintain genome integrity, at least in part, through HR.

## Genes
dnaG (AArcSl_3256): DNA primase [K02316; EC 2.7.7.101]
sbcC (AArcSl_2628): DNA repair protein SbcC/Rad50 [K03546]
sbcD (AArcSl_2629): DNA repair protein SbcD/Mre11 [K03547]
recJ (AArcSl_1716): single-stranded-DNA-specific exonuclease [K07462; EC 3.1.-.-]
addA (AArcSl_0651): ATP-dependent helicase/nuclease subunit A [K16898; EC 5.6.2.4, 3.1.-.-]
